# Amino acid metabolism > degradation > methionine > methionine gamma-lyase

Organism: Brassica rapa
Source: MapMan bin assignment (PLAZA 5.0)

Genes assigned to this bin (1):
- BraA09t37096Z

Identifier: 4.2.9.1
Parent bin: Amino acid metabolism > degradation > methionine
